One subsystem of EMBL GEMs Listeria grayi DSM 20601, a genome-scale metabolic model of Listeria grayi DSM 20601: 92 reactions and 42 genes.
The model file names no subsystems; reactions are grouped by the subsystem or pathway that their identifiers have in BiGG, VMH, KEGG or MetaCyc, so a group may be only a fragment of its pathway.

- 2',3'-Cyclic UMP + H2O -> 3'-UMP + H+ in the periplasm. 2',3'-cyclic-nucleotide phosphodiesterase (UMP) (periplasm) (EC 3.1.4.16), encoded by WP_003756125.1.
- 3'-UMP + H2O -> Phosphate + Uridine in the periplasm. 3'-nucleotidase (UMP) (periplasm) (EC 3.1.3.6), encoded by WP_003756125.1.
- 2',3'-Cyclic CMP + H2O -> 3'-cmp + H+ in the periplasm. 2',3'-cyclic-nucleotide phosphodiesterase (CMP) (periplasm) (EC 3.1.4.16), encoded by WP_003756125.1.
- 3'-cmp + H2O -> Cytidine + Phosphate in the periplasm. 3'-nucleotidase (CMP) (periplasm) (EC 3.1.3.6), encoded by WP_003756125.1.
- 2',3'-Cyclic AMP + H2O -> 3'-AMP + H+ in the periplasm. 2',3'-cyclic-nucleotide phosphodiesterase (AMP) (periplasm) (EC 3.1.4.16), encoded by WP_003756125.1.
- 3'-AMP + H2O -> Adenosine + Phosphate in the periplasm. 3'-nucleotidase (AMP) (periplasm) (EC 3.1.3.6), encoded by WP_003756125.1.
- 2',3'-Cyclic GMP + H2O -> 3'-GMP + H+ in the periplasm. 2',3'-cyclic-nucleotide phosphodiesterase (GMP) (periplasm) (EC 3.1.4.16), encoded by WP_003756125.1.
- 3'-GMP + H2O -> Guanosine + Phosphate in the periplasm. 3'-nucleotidase (GMP) (periplasm) (EC 3.1.3.6), encoded by WP_003756125.1.
- AMP + ATP <-> 2 ADP in the cytosol. Adenylate kinase (EC 2.7.4.3), encoded by EL241_RS12780 [WP_003757052_1].
- ATP + H+ + H2O -> ITP + Ammonium in the cytosol. ATP amine hydrolysis (spontaneous) (EC 3.5.4.18), spontaneous (no gene).
- H2O + ITP -> H+ + IDP + Phosphate in the cytosol. Nucleoside-triphosphatase (ITP) (EC 3.6.1.5), encoded by rsgA [WP_036106940_1].
- H2O + ITP -> H+ + IMP + Diphosphate in the cytosol. Nucleoside triphosphate pyrophosphorylase (itp) (EC 3.6.1.8), encoded by EL241_RS08465 [WP_003755238_1].
- H2O + IMP -> Inosine + Phosphate in the cytosol. 5'-nucleotidase (IMP) (EC 3.1.3.5), encoded by WP_003759157.1.
- H2O + Inosine -> Hypoxanthine + D-Ribose in the cytosol. Inosine hydrolase (EC 3.2.2.8), encoded by WP_003755023.1.
- Hypoxanthine + 5-Phospho-alpha-D-ribose 1-diphosphate -> IMP + Diphosphate in the cytosol. Hypoxanthine phosphoribosyltransferase (Hypoxanthine) (EC 2.4.2.8), encoded by hpt [WP_003756383_1].
- Inosine + Phosphate <-> Hypoxanthine + Alpha-D-Ribose 1-phosphate in the cytosol. Purine-nucleoside phosphorylase (Inosine) (EC 2.4.2.15), encoded by EL241_RS04235 [WP_003758350_1] or deoD [WP_003758528_1].
- Deoxyinosine + Phosphate <-> 2-Deoxy-D-ribose 1-phosphate + Hypoxanthine in the cytosol. Purine-nucleoside phosphorylase (Deoxyinosine) (EC 2.4.2.4), encoded by EL241_RS04235 [WP_003758350_1] or deoD [WP_003758528_1].
- Deoxyuridine + Phosphate <-> 2-Deoxy-D-ribose 1-phosphate + Uracil in the cytosol. Deoxyuridine phosphorylase (EC 2.4.2.4), encoded by EL241_RS02955 [WP_003757855_1] or EL241_RS04235 [WP_003758350_1].
- Deoxyadenosine + Phosphate <-> 2-Deoxy-D-ribose 1-phosphate + Adenine in the cytosol. Purine-nucleoside phosphorylase (Deoxyadenosine) (EC 2.4.2.1), encoded by EL241_RS04235 [WP_003758350_1] or deoD [WP_003758528_1].
- Deoxyguanosine + Phosphate <-> 2-Deoxy-D-ribose 1-phosphate + Guanine in the cytosol. Purine-nucleoside phosphorylase (Deoxyguanosine) (EC 2.4.2.4), encoded by EL241_RS04235 [WP_003758350_1] or deoD [WP_003758528_1].
- Phosphate + Thymidine <-> 2-Deoxy-D-ribose 1-phosphate + Thymine in the cytosol. Thymidine phosphorylase (EC 2.4.2.4), encoded by EL241_RS02955 [WP_003757855_1].
- Guanine + H+ + H2O -> Ammonium + Xanthine in the cytosol. Guanine deaminase (EC 3.5.4.3), encoded by WP_003757498.1.
- Phosphate + Xanthosine <-> Alpha-D-Ribose 1-phosphate + Xanthine in the cytosol. Purine-nucleoside phosphorylase (Xanthosine) (EC 2.4.2.1), encoded by EL241_RS04235 [WP_003758350_1] or deoD [WP_003758528_1].
- Adenosine + Phosphate <-> Adenine + Alpha-D-Ribose 1-phosphate in the cytosol. Purine-nucleoside phosphorylase (Adenosine) (EC 2.4.2.1), encoded by EL241_RS04235 [WP_003758350_1] or deoD [WP_003758528_1].
- Adenine + H+ + H2O -> Hypoxanthine + Ammonium in the cytosol. Adenine deaminase (EC 3.5.4.2), encoded by WP_003756302.1 or WP_003757498.1.
- Adenine + 5-Phospho-alpha-D-ribose 1-diphosphate -> AMP + Diphosphate in the cytosol. Adenine phosphoribosyltransferase (EC 2.4.2.8), encoded by WP_003755675.1 or purR [WP_003756455_1].
- Guanosine + Phosphate <-> Guanine + Alpha-D-Ribose 1-phosphate in the cytosol. Purine-nucleoside phosphorylase (Guanosine) (EC 2.4.2.15), encoded by EL241_RS04235 [WP_003758350_1] or deoD [WP_003758528_1].
- Guanine + 5-Phospho-alpha-D-ribose 1-diphosphate -> GMP + Diphosphate in the cytosol. Guanine phosphoribosyltransferase (EC 2.4.2.8), encoded by WP_003755675.1 or hpt [WP_003756383_1] or purR [WP_003756455_1].
- ATP + GMP <-> ADP + GDP in the cytosol. Guanylate kinase (GMP:ATP) (EC 2.7.4.8), encoded by gmk [WP_036106949_1].
- GMP + H2O -> Guanosine + Phosphate in the cytosol. 5'-nucleotidase (GMP) (EC 3.1.3.5), encoded by WP_003756125.1 or WP_003759157.1.
- Phosphate + Uridine <-> Alpha-D-Ribose 1-phosphate + Uracil in the cytosol. Pyrimidine-nucleoside phosphorylase (uracil) (EC 2.4.2.3), encoded by EL241_RS02955 [WP_003757855_1].
- 5-Phospho-alpha-D-ribose 1-diphosphate + Uracil -> Diphosphate + UMP in the cytosol. Uracil phosphoribosyltransferase (EC 2.4.2.9), encoded by pyrR [WP_003758560_1] or upp [WP_003758801_1].
- H2O + UMP -> Phosphate + Uridine in the cytosol. 5'-nucleotidase (UMP) (EC 3.1.3.5), encoded by WP_003756125.1 or WP_003759157.1.
- ATP + Uridine -> ADP + H+ + UMP in the cytosol. Uridine kinase  ATPUridine (EC 2.7.1.48), encoded by udk [WP_036104008_1].
- ATP + UMP <-> ADP + UDP in the cytosol. UMP kinase (EC 2.7.4.4), encoded by cmk [WP_036107245_1] or pyrH [WP_040486485_1].
- GTP + Uridine -> GDP + H+ + UMP in the cytosol. Uridine kinase (GTP:Uridine) (EC 2.7.1.48), encoded by udk [WP_036104008_1].
- 5-Phospho-alpha-D-ribose 1-diphosphate + Xanthine -> Diphosphate + Xanthosine 5'-phosphate in the cytosol. Xanthine phosphoribosyltransferase (EC 2.4.2.8), encoded by purR [WP_003756455_1] or EL241_RS04565 [WP_003758468_1].
- H2O + Xanthosine 5'-phosphate -> Phosphate + Xanthosine in the cytosol. 5'-nucleotidase (XMP) (EC 3.1.3.5), encoded by WP_003756125.1 or WP_003759157.1.
- H2O + Xanthosine -> D-Ribose + Xanthine in the cytosol. Xanthosine hydrolase (EC 3.2.2.1), encoded by WP_003755023.1.
- Cytosine + H+ + H2O -> Ammonium + Uracil in the cytosol. Cytosine deaminase (EC 3.5.4.1), encoded by EL241_RS02705 [WP_003757760_1] or WP_003757766.1 or WP_040486841.1.
- ATP + CMP <-> ADP + CDP in the cytosol. Cytidylate kinase (CMP) (EC 2.7.4.25), encoded by cmk [WP_036107245_1].
- ATP + CDP <-> ADP + CTP in the cytosol. Nucleoside-diphosphate kinase (ATP:CDP) (EC 2.7.4.6), encoded by ndk [WP_003758399_1].
- CTP + H2O -> CDP + H+ + Phosphate in the cytosol. Nucleoside-triphosphatase (CTP) (EC 3.6.1.5), encoded by rsgA [WP_036106940_1].
- CDP + Reduced thioredoxin -> DCDP + H2O + Oxidized thioredoxin in the cytosol. Ribonucleoside-diphosphate reductase (CDP) (EC 1.17.4.1), encoded by trxA [WP_003755226_1] or WP_003756805.1 or (WP_003754511.1 and EL241_RS10475 [WP_003754513_1]).
- ATP + DCMP <-> ADP + DCDP in the cytosol. Cytidylate kinase (dCMP) (EC 2.7.4.25), encoded by cmk [WP_036107245_1].
- ATP + DCDP <-> ADP + DCTP in the cytosol. Nucleoside-diphosphate kinase (ATP:dCDP) (EC 2.7.4.6), encoded by ndk [WP_003758399_1].
- DCTP + H2O -> DCMP + H+ + Diphosphate in the cytosol. Nucleoside triphosphate pyrophosphorylase (dctp) (EC 3.6.1.65), encoded by WP_003755470.1 or EL241_RS10270 [WP_036105080_1].
- DCMP + H2O -> Deoxycytidine + Phosphate in the cytosol. 5'-nucleotidase (dCMP) (EC 3.1.3.89), encoded by WP_003756125.1.
- Deoxycytidine + H+ + H2O -> Deoxyuridine + Ammonium in the cytosol. Deoxycytidine deaminase (EC 3.5.4.5), encoded by WP_003757857.1.
- ATP + Deoxyuridine -> ADP + DUMP + H+ in the cytosol. Deoxyuridine kinase (ATP:Deoxyuridine) (EC 2.7.1.21), encoded by EL241_RS12320 [WP_003758789_1].
- DUMP + H2O -> Deoxyuridine + Phosphate in the cytosol. 5'-nucleotidase (dUMP) (EC 3.1.3.89), encoded by WP_003756125.1.
- DUMP + 5,10-Methylenetetrahydrofolate -> 7,8-Dihydrofolate + DTMP in the cytosol. Thymidylate synthase (EC 2.1.1.45), encoded by WP_003758499.1.
- ATP + DTMP <-> ADP + DTDP in the cytosol. DTMP kinase (EC 2.7.4.9), encoded by WP_040486546.1.
- ATP + DTDP <-> ADP + DTTP in the cytosol. Nucleoside-diphosphate kinase (ATP:dTDP) (EC 2.7.4.6), encoded by ndk [WP_003758399_1].
- DTMP + H2O -> Phosphate + Thymidine in the cytosol. 5'-nucleotidase (dTMP) (EC 3.1.3.89), encoded by WP_003756125.1.
- ATP + Thymidine -> ADP + DTMP + H+ in the cytosol. Thymidine kinase (ATP:thymidine) (EC 2.7.1.21), encoded by EL241_RS12320 [WP_003758789_1].
- ATP + DUMP <-> ADP + DUDP in the cytosol. Uridylate kinase (dUMP) (EC 2.7.4.9), encoded by cmk [WP_036107245_1] or pyrH [WP_040486485_1] or WP_040486546.1.
- ATP + DUDP <-> ADP + DUTP in the cytosol. Nucleoside-diphosphate kinase (ATP:dUDP) (EC 2.7.4.6), encoded by ndk [WP_003758399_1].
- DUTP + H2O -> DUMP + H+ + Diphosphate in the cytosol. DUTP diphosphatase (EC 3.6.1.23), encoded by WP_003756214.1.
- CTP + H2O -> CMP + H+ + Diphosphate in the cytosol. Nucleoside triphosphate pyrophosphorylase (ctp) (EC 3.6.1.8), encoded by WP_003755470.1 or EL241_RS10270 [WP_036105080_1].
- CTP + Reduced thioredoxin -> DCTP + H2O + Oxidized thioredoxin in the cytosol. Ribonucleoside triphosphate reductase  CTP (EC 1.17.4.2), encoded by EL241_RS10465 [WP_003754517_1] or WP_003757342.1.
- ATP + DAMP <-> ADP + DADP in the cytosol. Deoxyadenylate kinase (EC 2.7.4.3), encoded by EL241_RS12780 [WP_003757052_1] or WP_003758432.1.
- ATP + DADP <-> ADP + DATP in the cytosol. Nucleoside-diphosphate kinase (ATP:dADP) (EC 2.7.4.6), encoded by ndk [WP_003758399_1].
- DATP + H+ + H2O -> DITP + Ammonium in the cytosol. DATP amine hydrolysis (spontaneous), spontaneous (no gene).
- DITP + H2O -> DIMP + H+ + Diphosphate in the cytosol. Nucleoside triphosphate pyrophosphorylase (ditp) (EC 3.6.1.66), encoded by EL241_RS08465 [WP_003755238_1].
- DIMP + H2O -> Deoxyinosine + Phosphate in the cytosol. 5'-nucleotidase (dIMP), no gene assigned.
- GTP + H+ + H2O -> Ammonium + XTP in the cytosol. GTP amine hydrolysis (spontaneous), spontaneous (no gene).
- H2O + XTP -> H+ + Diphosphate + Xanthosine 5'-phosphate in the cytosol. Nucleoside triphosphate pyrophosphorylase (xtp) (EC 3.6.1.66), encoded by EL241_RS08465 [WP_003755238_1].
- ATP + GDP <-> ADP + GTP in the cytosol. Nucleoside-diphosphate kinase (ATP:GDP) (EC 2.7.4.6), encoded by ndk [WP_003758399_1].
- ATP + UDP <-> ADP + UTP in the cytosol. Nucleoside-diphosphate kinase (ATP:UDP) (EC 2.7.4.6), encoded by ndk [WP_003758399_1].
- Reduced thioredoxin + UTP -> DUTP + H2O + Oxidized thioredoxin in the cytosol. Ribonucleoside triphosphate reductase  UTP (EC 1.17.4.2), encoded by EL241_RS10465 [WP_003754517_1] or WP_003757342.1.
- ATP + H+ + Nicotinate D-ribonucleotide <-> Deamino-NAD+ + Diphosphate in the cytosol. Nicotinate-nucleotide adenylyltransferase (EC 2.7.7.18), encoded by WP_003755776.1.
- CMP + H2O -> Cytidine + Phosphate in the cytosol. 5'-nucleotidase (CMP) (EC 3.1.3.91), encoded by WP_003756125.1 or WP_003759157.1.
- Cytidine + H+ + H2O -> Ammonium + Uridine in the cytosol. Cytidine deaminase (EC 3.5.4.5), encoded by WP_003757857.1.
- ATP + Cytidine -> ADP + CMP + H+ in the cytosol. ATP:cytidine 5'-phosphotransferase (EC 2.7.1.48), encoded by udk [WP_036104008_1].
- Cytidine + GTP -> CMP + GDP + H+ in the cytosol. Cytidine kinase (GTP) (EC 2.7.1.48), encoded by udk [WP_036104008_1].
- DAMP + H2O -> Deoxyadenosine + Phosphate in the cytosol. 5'-nucleotidase (dAMP) (EC 3.1.3.89), encoded by WP_003756125.1.
- AMP + H2O -> Adenosine + Phosphate in the cytosol. 5'-nucleotidase (AMP) (EC 3.1.3.5), encoded by WP_003756125.1 or WP_003759157.1.
- Adenosine + ATP -> ADP + AMP + H+ in the cytosol. Adenosine kinase (EC 2.7.1.74), encoded by WP_040486496.1.
- GTP + H2O -> GDP + H+ + Phosphate in the cytosol. Nucleoside-triphosphatase (GTP) (EC 3.6.5.6), encoded by rsgA [WP_036106940_1].
- GTP + H2O -> GMP + H+ + Diphosphate in the cytosol. Nucleoside triphosphate pyrophosphorylase (gtp) (EC 3.6.1.8), encoded by WP_003755470.1 or EL241_RS10270 [WP_036105080_1].
- GTP + H2O -> Guanosine + Inorganic triphosphate in the cytosol. Nucleoside triphosphate tripolyhydrolase, encoded by EL241_RS13090 [WP_036105437_1].
- ADP + Reduced thioredoxin -> DADP + H2O + Oxidized thioredoxin in the cytosol. Ribonucleoside-diphosphate reductase (ADP) (EC 1.17.4.1), encoded by trxA [WP_003755226_1] or WP_003756805.1 or (WP_003754511.1 and EL241_RS10475 [WP_003754513_1]).
- GDP + Reduced thioredoxin -> DGDP + H2O + Oxidized thioredoxin in the cytosol. Ribonucleoside-diphosphate reductase (GDP) (EC 1.17.4.1), encoded by trxA [WP_003755226_1] or WP_003756805.1 or (WP_003754511.1 and EL241_RS10475 [WP_003754513_1]).
- ATP + DGMP <-> ADP + DGDP in the cytosol. Deoxyguanylate kinase (dGMP:ATP) (EC 2.7.4.8), encoded by gmk [WP_036106949_1].
- ATP + DGDP <-> ADP + DGTP in the cytosol. Nucleoside-diphosphate kinase (ATP:dGDP) (EC 2.7.4.6), encoded by ndk [WP_003758399_1].
- DGTP + H2O -> DGMP + H+ + Diphosphate in the cytosol. Nucleoside triphosphate pyrophosphorylase (dgtp) (EC 3.6.1.19), encoded by WP_003755470.1 or EL241_RS10270 [WP_036105080_1].
- DGMP + H2O -> Deoxyguanosine + Phosphate in the cytosol. 5'-nucleotidase (dGMP) (EC 3.1.3.89), encoded by WP_003756125.1.
- DGTP + H2O -> Deoxyguanosine + Inorganic triphosphate in the cytosol. Nucleoside triphosphate tripolyhydrolase (EC 3.1.5.1), encoded by EL241_RS13090 [WP_036105437_1].
- Reduced thioredoxin + UDP -> DUDP + H2O + Oxidized thioredoxin in the cytosol. Ribonucleoside-diphosphate reductase (UDP) (EC 1.17.4.1), encoded by trxA [WP_003755226_1] or WP_003756805.1 or (WP_003754511.1 and EL241_RS10475 [WP_003754513_1]).
- ATP + Reduced thioredoxin -> DATP + H2O + Oxidized thioredoxin in the cytosol. Ribonucleoside triphosphate reductase  ATP (EC 1.17.4.2), encoded by EL241_RS10465 [WP_003754517_1] or WP_003757342.1.
- GTP + Reduced thioredoxin -> DGTP + H2O + Oxidized thioredoxin in the cytosol. Ribonucleoside triphosphate reductase  GTP (EC 1.17.4.2), encoded by EL241_RS10465 [WP_003754517_1] or WP_003757342.1.

Subsystem: Nucleotide Salvage Pathway